AMP biosynthesis via de novo pathway in Acidovorax kalamii

Class: Purine metabolism. Proteins placed by automatic annotation (unreviewed entries).

Sub-pathway: AMP from IMP
Step 1 of 2: adenylosuccinate synthase (EC 6.3.4.4). Genes: purA (CBY09_22495, A0A235EG27)
  IMP + L-aspartate + GTP = N(6)-(1,2-dicarboxyethyl)-AMP + GDP + phosphate + 2 H(+) [RHEA:15753]
Step 2 of 2: adenylosuccinate lyase (EC 4.3.2.2). Genes: CBY09_11180 (A0A235EMA2)
  N(6)-(1,2-dicarboxyethyl)-AMP = fumarate + AMP [RHEA:16853]
  (2S)-2-[5-amino-1-(5-phospho-beta-D-ribosyl)imidazole-4-carboxamido]succinate = 5-amino-1-(5-phospho-beta-D-ribosyl)imidazole-4-carboxamide + fumarate [RHEA:23920]
